Pyruvate fermentation in Agromyces seonyuensis

Class: Fermentation. Proteins placed by automatic annotation (unreviewed entries).

Sub-pathway: formate from pyruvate
Step 1 of 1: formate C-acetyltransferase (EC 2.3.1.54). Genes: pflB (GB864_05560, A0A6I4NU89)
  formate + acetyl-CoA = pyruvate + CoA [RHEA:11844]
